Valine, leucine and isoleucine degradation in Eremothecium sinecaudum
Subsystem of ecModel_batch_improved (Yeast-Species-GEMs, ec_Eremothecium_sinecaudum_GEM), a genome-scale metabolic model of Eremothecium sinecaudum. It holds 49 reactions and 12 genes.

- 3-oxooctadecanoyl-CoA + coenzyme A → acetyl-CoA + palmitoyl-CoA in the peroxisome. acetyl-CoA C-acyltransferase (palmitoyl-CoA) (EC 2.3.1.16), encoded by A0A0X8HWX1_9SACH.
- 3-oxohexacosanoyl-CoA + coenzyme A → acetyl-CoA + tetracosanoyl-CoA in the peroxisome. acetyl-CoA C-acyltransferase (tetracosanoyl-CoA) (EC 2.3.1.16), encoded by A0A0X8HWX1_9SACH.
- 3-oxopalmitoyl-CoA + coenzyme A → acetyl-CoA + myristoyl-CoA in the peroxisome. acetyl-CoA C-acyltransferase (myristoyl-CoA) (EC 2.3.1.16), encoded by A0A0X8HWX1_9SACH.
- 3-oxotetradecanoyl-CoA + coenzyme A → acetyl-CoA + lauroyl-CoA in the peroxisome. acetyl-CoA C-acyltransferase (lauroyl-CoA) (EC 2.3.1.16), encoded by A0A0X8HWX1_9SACH.
- 3-oxodecanoyl-CoA + coenzyme A → acetyl-CoA + octanoyl-CoA in the peroxisome. acetyl-CoA C-acyltransferase (octanoyl-CoA) (EC 2.3.1.16), encoded by A0A0X8HWX1_9SACH.
- 3-oxolauroyl-CoA + coenzyme A → acetyl-CoA + decanoyl-CoA in the peroxisome. acetyl-CoA C-acyltransferase (decanoyl-CoA) (EC 2.3.1.16), encoded by A0A0X8HWX1_9SACH.
- acetaldehyde + H2O + NADP(+) → acetate + 2 H+ + NADPH in the cytoplasm. aldehyde dehydrogenase (acetaldehyde, NADP) (EC 1.2.1.4), encoded by A0A0X8HR92_9SACH.
- acetaldehyde + H2O + NAD → acetate + 2 H+ + NADH in the mitochondrion. aldehyde dehydrogenase (acetylaldehyde, NAD) (EC 1.2.1.5), encoded by A0A0X8HR92_9SACH.
- acetaldehyde + H2O + NADP(+) → acetate + 2 H+ + NADPH in the mitochondrion. aldehyde dehydrogenase (acetylaldehyde, NADP) (EC 1.2.1.5), encoded by A0A0X8HR92_9SACH.
- H2O + indol-3-ylacetaldehyde + NAD → 2 H+ + indole-3-acetate + NADH in the mitochondrion. aldehyde dehydrogenase (indole-3-acetaldehyde, NAD) (EC 1.2.1.5), encoded by A0A0X8HR92_9SACH.
- H2O + indol-3-ylacetaldehyde + NADP(+) → 2 H+ + indole-3-acetate + NADPH in the cytoplasm. aldehyde dehydrogenase (indole-3-acetaldehyde, NADP) (EC 1.2.1.4), encoded by A0A0X8HR92_9SACH.
- H2O + indol-3-ylacetaldehyde + NADP(+) → 2 H+ + indole-3-acetate + NADPH in the mitochondrion. aldehyde dehydrogenase (indole-3-acetaldehyde, NADP) (EC 1.2.1.5), encoded by A0A0X8HR92_9SACH.
- 4-aminobutanal + H2O + NAD → gamma-aminobutyrate + 2 H+ + NADH in the mitochondrion. Aminobutyraldehyde dehydrogenase (EC 1.2.1.5), encoded by A0A0X8HR92_9SACH.
- coenzyme A + acetoacetyl-CoA → 2 acetyl-CoA in the peroxisome. acetyl-CoA C-acyltransferase (acetyl-CoA) (EC 2.3.1.16), encoded by A0A0X8HWX1_9SACH.
- coenzyme A + 3-oxohexanoyl-CoA → acetyl-CoA + butanoyl-CoA in the peroxisome. acetyl-CoA C-acyltransferase (butanoyl-CoA) (EC 2.3.1.16), encoded by A0A0X8HWX1_9SACH.
- coenzyme A + 3-oxooctanoyl-CoA → acetyl-CoA + hexanoyl-CoA in the peroxisome. acetyl-CoA C-acyltransferase (hexanoyl-CoA) (EC 2.3.1.16), encoded by A0A0X8HWX1_9SACH.
- coenzyme A + 3-oxoicosanoyl-CoA → acetyl-CoA + stearoyl-CoA in the peroxisome. acetyl-CoA C-acyltransferase (stearoyl-CoA) (EC 2.3.1.16), encoded by A0A0X8HWX1_9SACH.
- coenzyme A + 3-oxodocosanoyl-CoA → acetyl-CoA + icosanoyl-CoA in the peroxisome. acetyl-CoA C-acyltransferase (icosanoyl-CoA) (EC 2.3.1.16), encoded by A0A0X8HWX1_9SACH.
- coenzyme A + 3-oxotetracosanoyl-CoA → acetyl-CoA + docosanoyl-CoA in the peroxisome. acetyl-CoA C-acyltransferase (docosanoyl-CoA) (EC 2.3.1.16), encoded by A0A0X8HWX1_9SACH.
- coenzyme A + 3-oxo-cis-hexadec-9-enoyl-CoA → acetyl-CoA + cis-tetradec-7-enoyl-CoA in the peroxisome. acetyl-CoA C-acyltransferase (cis-tetradec-7-enoyl-CoA) (EC 2.3.1.16), encoded by A0A0X8HWX1_9SACH.
- coenzyme A + 3-oxo-cis-tetradec-7-enoyl-CoA → acetyl-CoA + cis-dodec-5-enoyl-CoA in the peroxisome. acetyl-CoA C-acyltransferase (cis-dodec-5-enoyl-CoA) (EC 2.3.1.16), encoded by A0A0X8HWX1_9SACH.
- coenzyme A + 3-oxo-cis-dodec-5-enoyl-CoA → acetyl-CoA + cis-dec-3-enoyl-CoA in the peroxisome. acetyl-CoA C-acyltransferase (cis-dec-3-enoyl-CoA) (EC 2.3.1.16), encoded by A0A0X8HWX1_9SACH.
- coenzyme A + 3-oxo-cis-octadec-9-enoyl-CoA → acetyl-CoA + cis-hexadec-7-enoyl-CoA in the peroxisome. acetyl-CoA C-acyltransferase (cis-hexadec-7-enoyl-CoA) (EC 2.3.1.16), encoded by A0A0X8HWX1_9SACH.
- coenzyme A + 3-oxo-cis-hexadec-7-enoyl-CoA → acetyl-CoA + cis-tetradec-5-enoyl-CoA in the peroxisome. acetyl-CoA C-acyltransferase (cis-tetradec-5-enoyl-CoA) (EC 2.3.1.16), encoded by A0A0X8HWX1_9SACH.
- coenzyme A + 3-oxo-cis-tetradec-5-enoyl-CoA → acetyl-CoA + cis-dodec-3-enoyl-CoA in the peroxisome. acetyl-CoA C-acyltransferase (cis-dodec-3-enoyl-CoA) (EC 2.3.1.16), encoded by A0A0X8HWX1_9SACH.
- (2S)-2-isopropyl-3-oxosuccinate + H+ + 2.2474e-07 prot_A0A0X8HUY9 → 4-methyl-2-oxopentanoate + carbon dioxide in the cytoplasm. 2-oxo-4-methyl-3-carboxypentanoate decarboxylation (No1), encoded by A0A0X8HUY9_9SACH.
- 4-methyl-2-oxopentanoate + L-glutamate + 2.584e-07 prot_A0A0X8HUY9 → 2-oxoglutarate + L-leucine in the cytoplasm. leucine transaminase (reversible) (No1), encoded by A0A0X8HUY9_9SACH.
- 2-oxoglutarate + L-isoleucine + 2.584e-07 prot_A0A0X8HUY9 → (S)-3-methyl-2-oxopentanoate + L-glutamate in the cytoplasm. isoleucine transaminase (No1), encoded by A0A0X8HUY9_9SACH.
- (S)-3-methyl-2-oxopentanoate + L-glutamate + 2.584e-07 prot_A0A0X8HUY9 → 2-oxoglutarate + L-isoleucine in the cytoplasm. isoleucine transaminase (reversible) (No1), encoded by A0A0X8HUY9_9SACH.
- 2-oxoglutarate + L-leucine + 3.0933e-07 prot_A0A0X8HUY9 → 4-methyl-2-oxopentanoate + L-glutamate in the cytoplasm. leucine transaminase (No1), encoded by A0A0X8HUY9_9SACH.
- 3-methyl-2-oxobutanoate + L-glutamate + 2.584e-07 prot_A0A0X8HUY9 → 2-oxoglutarate + L-valine in the cytoplasm. valine transaminase (reversible) (No1), encoded by A0A0X8HUY9_9SACH.
- 2-oxoglutarate + L-valine + 2.2474e-07 prot_A0A0X8HUY9 → 3-methyl-2-oxobutanoate + L-glutamate in the cytoplasm. valine transaminase (No1), encoded by A0A0X8HUY9_9SACH.
- (2S)-2-isopropyl-3-oxosuccinate [mitochondrion] + H+ [mitochondrion] + 2.2474e-07 prot_A0A0X8HUY9 [cytoplasm] → 4-methyl-2-oxopentanoate [mitochondrion] + carbon dioxide [mitochondrion]. 2-oxo-4-methyl-3-carboxypentanoate decarboxylation (No1), encoded by A0A0X8HUY9_9SACH.
- 4-methyl-2-oxopentanoate [mitochondrion] + L-glutamate [mitochondrion] + 2.584e-07 prot_A0A0X8HUY9 [cytoplasm] → 2-oxoglutarate [mitochondrion] + L-leucine [mitochondrion]. leucine transaminase (reversible) (No1), encoded by A0A0X8HUY9_9SACH.
- 2-oxoglutarate [mitochondrion] + L-isoleucine [mitochondrion] + 2.584e-07 prot_A0A0X8HUY9 [cytoplasm] → (S)-3-methyl-2-oxopentanoate [mitochondrion] + L-glutamate [mitochondrion]. isoleucine transaminase (No1), encoded by A0A0X8HUY9_9SACH.
- (S)-3-methyl-2-oxopentanoate [mitochondrion] + L-glutamate [mitochondrion] + 2.584e-07 prot_A0A0X8HUY9 [cytoplasm] → 2-oxoglutarate [mitochondrion] + L-isoleucine [mitochondrion]. isoleucine transaminase (reversible) (No1), encoded by A0A0X8HUY9_9SACH.
- 2-oxoglutarate [mitochondrion] + L-leucine [mitochondrion] + 3.0933e-07 prot_A0A0X8HUY9 [cytoplasm] → 4-methyl-2-oxopentanoate [mitochondrion] + L-glutamate [mitochondrion]. leucine transaminase (No1), encoded by A0A0X8HUY9_9SACH.
- 3-methyl-2-oxobutanoate [mitochondrion] + L-glutamate [mitochondrion] + 2.584e-07 prot_A0A0X8HUY9 [cytoplasm] → 2-oxoglutarate [mitochondrion] + L-valine [mitochondrion]. valine transaminase, mitochondiral (reversible) (No1), encoded by A0A0X8HUY9_9SACH.
- 2-oxoglutarate [mitochondrion] + H+ [mitochondrion] + lipoamide [mitochondrion] + 4.2801e-07 prot_A0A0X8HRS7 [cytoplasm] + 4.2801e-07 prot_A0A109UWQ3 [cytoplasm] + 4.2801e-07 prot_A0A120K1S2 [cytoplasm] → carbon dioxide [mitochondrion] + S(8)-succinyldihydrolipoamide [mitochondrion]. oxoglutarate dehydrogenase (lipoamide) (No1), encoded by A0A109UWQ3_9SACH and A0A0X8HRS7_9SACH and A0A120K1S2_9SACH.
- coenzyme A [mitochondrion] + S(8)-succinyldihydrolipoamide [mitochondrion] + 3.0899e-07 prot_A0A0X8HRS7 [cytoplasm] + 3.0899e-07 prot_A0A109UWQ3 [cytoplasm] + 3.0899e-07 prot_A0A120K1S2 [cytoplasm] → dihydrolipoamide [mitochondrion] + succinyl-CoA [mitochondrion]. oxoglutarate dehydrogenase (dihydrolipoamide S-succinyltransferase) (No1), encoded by A0A109UWQ3_9SACH and A0A0X8HRS7_9SACH and A0A120K1S2_9SACH.
- dihydrolipoamide [mitochondrion] + NAD [mitochondrion] + 3.0899e-07 prot_A0A0X8HRS7 [cytoplasm] + 3.0899e-07 prot_A0A109UWQ3 [cytoplasm] + 3.0899e-07 prot_A0A120K1S2 [cytoplasm] → H+ [mitochondrion] + lipoamide [mitochondrion] + NADH [mitochondrion]. glycine-cleavage complex (lipoamide) (No1), encoded by A0A109UWQ3_9SACH and A0A0X8HRS7_9SACH and A0A120K1S2_9SACH.
- 2-oxoglutarate [mitochondrion] + L-valine [mitochondrion] + 2.2474e-07 prot_A0A0X8HUY9 [cytoplasm] → 3-methyl-2-oxobutanoate [mitochondrion] + L-glutamate [mitochondrion]. valine transaminase, mitochondiral (No1), encoded by A0A0X8HUY9_9SACH.
- coenzyme A [mitochondrion] + NAD [mitochondrion] + pyruvate [mitochondrion] + 3.9739e-06 prot_A0A0X8HRS7 [cytoplasm] + 3.9739e-06 prot_A0A0X8HVB7 [cytoplasm] + 3.9739e-06 prot_A0A109UY64 [cytoplasm] + 3.9739e-06 prot_A0A120K1D0 [cytoplasm] + 3.9739e-06 prot_A0A120K1W3 [cytoplasm] → acetyl-CoA [mitochondrion] + carbon dioxide [mitochondrion] + NADH [mitochondrion]. pyruvate dehydrogenase (No1), encoded by A0A120K1W3_9SACH and A0A0X8HVB7_9SACH and A0A0X8HRS7_9SACH and A0A120K1D0_9SACH and A0A109UY64_9SACH.
- 2 acetyl-CoA → acetoacetyl-CoA + coenzyme A in the mitochondrion. acetyl-CoA C-acetyltransferase (EC 2.3.1.9), encoded by A0A0X8HRE7_9SACH.
- acetoacetyl-CoA + coenzyme A → 2 acetyl-CoA in the mitochondrion. acetyl-CoA C-acetyltransferase (reversible) (EC 2.3.1.9), encoded by A0A0X8HRE7_9SACH.
- acetoacetyl-CoA [mitochondrion] + acetyl-CoA [mitochondrion] + H2O [mitochondrion] + 0.0041646 prot_A0A0X8HU50 [cytoplasm] → 3-hydroxy-3-methylglutaryl-CoA [mitochondrion] + coenzyme A [mitochondrion] + H+ [mitochondrion]. hydroxymethylglutaryl CoA synthase (No1), encoded by A0A0X8HU50_9SACH.
- 2 acetyl-CoA → acetoacetyl-CoA + coenzyme A in the cytoplasm. acetyl-CoA C-acetyltransferase (EC 2.3.1.9), encoded by A0A0X8HRE7_9SACH.
- acetoacetyl-CoA + coenzyme A → 2 acetyl-CoA in the cytoplasm. acetyl-CoA C-acetyltransferase (reversible) (EC 2.3.1.9), encoded by A0A0X8HRE7_9SACH.
- acetoacetyl-CoA + acetyl-CoA + H2O + 0.0041646 prot_A0A0X8HU50 → 3-hydroxy-3-methylglutaryl-CoA + coenzyme A + H+ in the cytoplasm. hydroxymethylglutaryl CoA synthase (No1), encoded by A0A0X8HU50_9SACH.